Pathway: Cytoskeleton in muscle cells - Fopius arisanus
KEGG pathway fas04820
Organism: Fopius arisanus (Eukaryotes > Animals > Insects > Hymenoptera)
Genes are placed on KEGG's reference pathway by orthology. The organism may not use every step.
Class: Cellular Processes > Cell motility

## Genes
- Tsp (105271380): cartilage oligomeric matrix protein [K04659]
- 105267150: fibrillin-2-like [K23342]
- 105273520: collagen alpha-1(IV) chain [K06237]
- Col4a1 (105273521): collagen alpha-1(IV) chain [K06237]
- 105273746: fibrillin-2-like [K17307]
- Ndg (105273855): nidogen-2 isoform X1 [K06826]
- Sdc (105271466): syndecan [K16336]
- 105265985: agrin-like isoform X1 [K06254]
- wb (105270480): laminin subunit alpha-1 [K05637]
- mew (105262961): integrin alpha-PS1 [K06583]
- 105265121: integrin alpha-9-like isoform X1 [K06585]
- mys (105269233): integrin beta-PS [K05719]
- 105271828: integrin beta-PS-like [K05719]
- rhea (105263073): talin-2 isoform X1 [K06271]
- Vinc (105271806): vinculin isoform X1 [K05700]
- 105263314: actin, clone 403-like [K05692]
- Arp1 (105265531): actin-5C [K05692]
- 105268272: dystroglycan-like isoform X1 [K06265]
- Scgalpha (105267501): alpha-sarcoglycan isoform X1 [K27061]
- Scgbeta (105262883): uncharacterized protein LOC105262883 [K12566]
- Scgdelta (105266527): zeta-sarcoglycan [K12563]
- 105274103: uncharacterized protein LOC105274103 isoform X1 [K22194]
- Syn1 (105272461): beta-1-syntrophin-like [K24064]
- 105267415: sodium/potassium-transporting ATPase subunit alpha-like [K01539; EC 7.2.2.13]
- 105267792: sodium/potassium-transporting ATPase subunit alpha-B-like [K01539; EC 7.2.2.13]
- Atpalpha (105268209): sodium/potassium-transporting ATPase subunit alpha isoform X1 [K01539; EC 7.2.2.13]
- 105270569: sodium/potassium-transporting ATPase subunit beta-1-like isoform X1 [K01540]
- 105270570: sodium/potassium-transporting ATPase subunit beta-1-like [K01540]
- 105270572: sodium/potassium-transporting ATPase subunit beta-2-like [K01540]
- nrv3 (105270584): sodium/potassium-transporting ATPase subunit beta-2-like [K01540]
- alpha-Spec (105271640): spectrin alpha chain isoform X1 [K06114]
- beta-Spec (105265307): spectrin beta chain isoform X1 [K06115]
- kst (105269768): spectrin beta chain, non-erythrocytic 5 isoform X1 [K06115]
- Mlp84B (105269518): muscle LIM protein Mlp84B isoform X1 [K09377]
- Mhc (105262954): myosin heavy chain, muscle [K17751]
- zip (105270795): myosin heavy chain, non-muscle isoform X1 [K10352]
- TpnT (105263398): troponin T, skeletal muscle-like isoform X1 [K12046]
- Tm2 (105267046): tropomyosin-1 [K10373]
- Tm1 (105267048): tropomyosin alpha-1 chain isoform X1 [K10373]
- 105268958: tropomyosin-2-like [K10374]
- sls (105274082): titin isoform X1 [K12567; EC 2.7.11.1]
- cpa (105266301): F-actin-capping protein subunit alpha [K10364]
- cpb (105273895): F-actin-capping protein subunit beta [K10365]
- tmod (105265897): tropomodulin isoform X1 [K10370]
- Frl (105270497): formin-like protein CG32138 isoform X1 [K23957]
- form3 (105273656): uncharacterized protein LOC105273656 [K23958]
- DAAM (105270134): disheveled-associated activator of morphogenesis 1 isoform X1 [K04512]
- dia (105264402): protein diaphanous isoform X1 [K05741]
- 105272283: formin-2 [K02184]
- Eno (105272607): enolase [K01689; EC 4.2.1.11]
- 105273444: enolase-like [K01689; EC 4.2.1.11]
- 105265240: ankyrin-2-like isoform X1 [K09255]
- 105267930: ankyrin-2-like isoform X1 [K09255]
- AMPdeam (105268598): AMP deaminase 2 isoform X1 [K01490; EC 3.5.4.6]
- Msp300 (105270863): nesprin-1 [K19326]
- Tmem43 (105267042): transmembrane protein 43 homolog [K27488]
- LBR (105267809): delta(14)-sterol reductase [K19532; EC 1.3.1.70]
- 105263689: lamin-C-like isoform X1 [K07611]
